Organism: Spirodela polyrhiza
Source: MapMan bin assignment (MapMan store resource 545)

Genes assigned to this bin (1):
- spipo2g0016900

MapMan bin: RNA processing > RNA modification > tRNA maturation > tRNA pseudouridylation > tRNA pseudouridine synthase (TruD)
Identifier: 16.2.4.8.3
Parent bin: RNA processing > RNA modification > tRNA maturation > tRNA pseudouridylation
